# Solute transport > carrier-mediated transport > solute transporter (MTCC)

Organism: Actinidia chinensis
Source: MapMan bin assignment (PLAZA 5.0)

Genes assigned to this bin (108):
- Actinidia23858
- Actinidia27135
- Actinidia20015
- Actinidia13822
- Actinidia13161
- Actinidia30772
- Actinidia26037
- Actinidia04210
- Actinidia01469
- Actinidia02377
- Actinidia37897
- Actinidia31059
- Actinidia23205
- Actinidia36241
- Actinidia23904
- Actinidia10104
- Actinidia17596
- Actinidia09213
- Actinidia25507
- Actinidia27151
- Actinidia10108
- Actinidia28072
- Actinidia04744
- Actinidia30819
- Actinidia23961
- Actinidia39348
- Actinidia14724
- Actinidia08507
- Actinidia33216
- Actinidia39091
- Actinidia30467
- Actinidia08981
- Actinidia08904
- Actinidia11556
- Actinidia11093
- Actinidia40398
- Actinidia32007
- Actinidia28339
- Actinidia10376
- Actinidia05331
- Actinidia29072
- Actinidia38368
- Actinidia00030
- Actinidia21556
- Actinidia37729
- Actinidia17149
- Actinidia18495
- Actinidia34477
- Actinidia03797
- Actinidia15062
- Actinidia40265
- Actinidia38812
- Actinidia02005
- Actinidia18316
- Actinidia35036
- Actinidia07493
- Actinidia27333
- Actinidia01148
- Actinidia13005
- Actinidia34443
- Actinidia28861
- Actinidia04802
- Actinidia20195
- Actinidia29678
- Actinidia40464
- Actinidia10612
- Actinidia11590
- Actinidia14562
- Actinidia24751
- Actinidia36837
- Actinidia18286
- Actinidia15679
- Actinidia21021
- Actinidia22720
- Actinidia20731
- Actinidia22077
- Actinidia11571
- Actinidia22355
- Actinidia34196
- Actinidia07590
- Actinidia20202
- Actinidia24641
- Actinidia29104
- Actinidia01395
- Actinidia21891
- Actinidia28450
- Actinidia03798
- Actinidia27638
- Actinidia08625
- Actinidia13245
- Actinidia13790
- Actinidia21996
- Actinidia05648
- Actinidia29140
- Actinidia26260
- Actinidia01223
- Actinidia19559
- Actinidia34192
- Actinidia16245
- Actinidia06524
- Actinidia26626
- Actinidia19792
- Actinidia14611
- Actinidia11014
- Actinidia25826
- Actinidia19221
- Actinidia30322
- Actinidia16319

Identifier: 24.2.13
Parent bin: Solute transport > carrier-mediated transport
